# Phenylalanine, tyrosine and tryptophan biosynthesis - Mesoterricola sediminis
KEGG pathway msea00400
Organism: Mesoterricola sediminis (Prokaryotes > Bacteria > Acidobacteriota > Mesoterricola)
The steps and any description are KEGG's general ones. This genome's genes are matched to them by orthology.
Class: Metabolism > Amino acid metabolism

[Shikimate pathway, phosphoenolpyruvate + erythrose-4P => chorismate (module M00022, partly present)]
1) Phosphoenolpyruvate + D-Erythrose 4-phosphate => 2-Dehydro-3-deoxy-D-arabino-heptonate 7-phosphate. Phosphoenolpyruvate + D-Erythrose 4-phosphate + H2O <=> 2-Dehydro-3-deoxy-D-arabino-heptonate 7-phosphate + Orthophosphate (R01826, EC 2.5.1.54). Catalysed by 3-deoxy-7-phosphoheptulonate synthase: METESE_16030, METESE_21360.
2) 2-Dehydro-3-deoxy-D-arabino-heptonate 7-phosphate => 3-Dehydroquinate. 2-Dehydro-3-deoxy-D-arabino-heptonate 7-phosphate <=> 3-Dehydroquinate + Orthophosphate (R03083, EC 4.2.3.4). Catalysed by 3-dehydroquinate synthase: aroB (METESE_22120).
3) 3-Dehydroquinate <=> 3-Dehydroshikimate. 3-Dehydroquinate <=> 3-Dehydroshikimate + H2O (R03084, EC 4.2.1.10). Catalysed by 3-dehydroquinate dehydratase / shikimate dehydrogenase: METESE_23470.
4) 3-Dehydroshikimate <=> Shikimate. Shikimate + NADP+ <=> 3-Dehydroshikimate + NADPH + H+ (R02413, EC 1.1.1.25). Catalysed by 3-dehydroquinate dehydratase / shikimate dehydrogenase: METESE_23470.
5) Shikimate => Shikimate 3-phosphate. Reaction R02412. No gene is listed for this step.
6) Shikimate 3-phosphate <=> 5-O-(1-Carboxyvinyl)-3-phosphoshikimate. Phosphoenolpyruvate + Shikimate 3-phosphate <=> Orthophosphate + 5-O-(1-Carboxyvinyl)-3-phosphoshikimate (R03460, EC 2.5.1.19). Catalysed by 3-phosphoshikimate 1-carboxyvinyltransferase: METESE_21400.
7) 5-O-(1-Carboxyvinyl)-3-phosphoshikimate => Chorismate. 5-O-(1-Carboxyvinyl)-3-phosphoshikimate <=> Chorismate + Orthophosphate (R01714, EC 4.2.3.5). Catalysed by chorismate synthase: METESE_21390.

[Tryptophan biosynthesis, chorismate => tryptophan (module M00023, partly present)]
1) Chorismate => Anthranilate. Chorismate + Ammonia <=> Anthranilate + Pyruvate + H2O (R00985, EC 4.1.3.27). Catalysed by anthranilate synthase component I: trpE (METESE_21380). Alternatively: Chorismate + L-Glutamine <=> Anthranilate + Pyruvate + L-Glutamate (R00986, EC 4.1.3.27). Catalysed by anthranilate synthase component I: trpE.
2) Anthranilate <=> N-(5-Phospho-D-ribosyl)anthranilate. N-(5-Phospho-D-ribosyl)anthranilate + Diphosphate <=> Anthranilate + 5-Phospho-alpha-D-ribose 1-diphosphate (R01073, EC 2.4.2.18). Catalysed by anthranilate phosphoribosyltransferase: trpD (METESE_21350).
3) N-(5-Phospho-D-ribosyl)anthranilate <=> 1-(2-Carboxyphenylamino)-1-deoxy-D-ribulose 5-phosphate (R03509, EC 5.3.1.24). Catalysed by phosphoribosylanthranilate isomerase: trpF (METESE_21330).
4) 1-(2-Carboxyphenylamino)-1-deoxy-D-ribulose 5-phosphate <=> Indoleglycerol phosphate. 1-(2-Carboxyphenylamino)-1-deoxy-D-ribulose 5-phosphate <=> Indoleglycerol phosphate + CO2 + H2O (R03508, EC 4.1.1.48). Catalysed by indole-3-glycerol phosphate synthase: trpC (METESE_21340).
5) Indoleglycerol phosphate <=> L-Tryptophan. L-Serine + Indoleglycerol phosphate <=> L-Tryptophan + D-Glyceraldehyde 3-phosphate + H2O (R02722, EC 4.2.1.20). Catalysed by tryptophan synthase alpha chain: trpA (METESE_21310); tryptophan synthase beta chain: METESE_21320.

[Further reactions]
- Phenylpyruvate <=> L-Phenylalanine. L-Phenylalanine + 2-Oxoglutarate <=> Phenylpyruvate + L-Glutamate (R00694, EC 2.6.1.1, 2.6.1.9). Catalysed by aspartate aminotransferase: METESE_07450, METESE_30480, aspC1 (METESE_34280); histidinol-phosphate aminotransferase: METESE_08180, hisC2 (METESE_11150).
- Prephenate <=> 3-(4-Hydroxyphenyl)pyruvate. Prephenate + NAD+ <=> 3-(4-Hydroxyphenyl)pyruvate + CO2 + NADH + H+ (R01728, EC 1.3.1.12). Catalysed by prephenate dehydrogenase: METESE_34750.
- 3-(4-Hydroxyphenyl)pyruvate <=> L-Tyrosine. L-Tyrosine + 2-Oxoglutarate <=> 3-(4-Hydroxyphenyl)pyruvate + L-Glutamate (R00734, EC 2.6.1.1, 2.6.1.9). Catalysed by aspartate aminotransferase: METESE_07450, METESE_30480, aspC1; histidinol-phosphate aminotransferase: METESE_08180, hisC2.
- Indoleglycerol phosphate <=> Indole. Indoleglycerol phosphate <=> Indole + D-Glyceraldehyde 3-phosphate (R02340, EC 4.2.1.20). Catalysed by tryptophan synthase alpha chain: trpA; tryptophan synthase beta chain: METESE_21320.
- Indole => L-Tryptophan. L-Serine + Indole <=> L-Tryptophan + H2O (R00674, EC 4.2.1.20). Catalysed by tryptophan synthase alpha chain: trpA; tryptophan synthase beta chain: METESE_21320.
- 2-Benzylmalic acid <=> 3-Benzylmalic acid (R10501, EC 4.2.1.-). Catalysed by 3-benzylmalate isomerase: METESE_23510.
- L-Phenylalanine => L-Tyrosine. Tetrahydrobiopterin + L-Phenylalanine + Oxygen <=> Dihydrobiopterin + L-Tyrosine + H2O (R01795, EC 1.14.16.1). Catalysed by phenylalanine-4-hydroxylase: METESE_32290.
